A KEGG organism pathway
Organism: Paracoccus alcaliphilus (Prokaryotes > Bacteria > Alphaproteobacteria > Paracoccus)
The steps and any description are KEGG's general ones. This genome's genes are matched to them by orthology.

[Reaction sequence 1]
1. Acetyl-CoA => Acetoacetyl-CoA. 2 Acetyl-CoA <=> CoA + Acetoacetyl-CoA (R00238, EC 2.3.1.9). Catalysed by acetyl-CoA C-acetyltransferase: JHW40_03420, JHW40_04110, JHW40_04250, JHW40_06190, JHW40_11170, JHW40_17735, JHW40_19290, JHW40_21500, JHW40_22840.
2. Acetoacetyl-CoA => (R)-3-Hydroxybutanoyl-CoA. (R)-3-Hydroxybutanoyl-CoA + NADP+ <=> Acetoacetyl-CoA + NADPH + H+ (R01977, EC 1.1.1.36). Catalysed by acetoacetyl-CoA reductase: phbB (JHW40_06185).
3. (R)-3-Hydroxybutanoyl-CoA => Crotonoyl-CoA. (R)-3-Hydroxybutanoyl-CoA <=> Crotonoyl-CoA + H2O (R03027, EC 4.2.1.55). Catalysed by 3-hydroxybutyryl-CoA dehydratase: JHW40_10850.
4. Crotonoyl-CoA => (2S)-Ethylmalonyl-CoA. (2S)-Ethylmalonyl-CoA + NADP+ <=> Crotonoyl-CoA + CO2 + NADPH + H+ (R09291, EC 1.3.1.85). Catalysed by crotonyl-CoA carboxylase/reductase: ccrA (JHW40_12250).
5. (2S)-Ethylmalonyl-CoA <=> (2R)-Ethylmalonyl-CoA (R09979, EC 5.1.99.1). Catalysed by methylmalonyl-CoA/ethylmalonyl-CoA epimerase: mce (JHW40_07540).
6. (2R)-Ethylmalonyl-CoA <=> (2S)-Methylsuccinyl-CoA (R09292, EC 5.4.99.63). Catalysed by ethylmalonyl-CoA mutase: JHW40_09130.
7. (2S)-Methylsuccinyl-CoA => 2-Methylfumaryl-CoA. (2S)-Methylsuccinyl-CoA + Electron-transferring flavoprotein <=> 2-Methylfumaryl-CoA + Reduced electron-transferring flavoprotein (R09293, EC 1.3.8.12). Catalysed by (2S)-methylsuccinyl-CoA dehydrogenase: JHW40_06105.
8. 2-Methylfumaryl-CoA => L-erythro-3-Methylmalyl-CoA. L-erythro-3-Methylmalyl-CoA <=> 2-Methylfumaryl-CoA + H2O (R05076, EC 4.2.1.148). Catalysed by 2-methylfumaryl-CoA hydratase: JHW40_16585.
9. L-erythro-3-Methylmalyl-CoA => Propanoyl-CoA + Glyoxylate. Propanoyl-CoA + Glyoxylate <=> L-erythro-3-Methylmalyl-CoA (R00934, EC 4.1.3.24). Catalysed by malyl-CoA/(S)-citramalyl-CoA lyase: JHW40_15150, JHW40_18530.
10. Glyoxylate <=> L-Malyl-CoA. L-Malyl-CoA <=> Acetyl-CoA + Glyoxylate (R00473, EC 4.1.3.24). Catalysed by malyl-CoA/(S)-citramalyl-CoA lyase: JHW40_15150, JHW40_18530.
11. L-Malyl-CoA => (S)-Malate. L-Malyl-CoA + H2O <=> (S)-Malate + CoA (R10612, EC 3.1.2.30). Catalysed by (3S)-malyl-CoA thioesterase: JHW40_16600.
12. From the product of step 9: Propanoyl-CoA => (S)-Methylmalonyl-CoA. ATP + Propanoyl-CoA + HCO3- <=> ADP + Orthophosphate + (S)-Methylmalonyl-CoA (R01859, EC 6.4.1.3). Catalysed by propionyl-CoA carboxylase alpha subunit: JHW40_18215; propionyl-CoA carboxylase beta subunit: JHW40_18190; acetyl-CoA/propionyl-CoA/long-chain acyl-CoA carboxylase, biotin carboxylase, biotin carboxyl carrier protein: JHW40_06455.
13. (S)-Methylmalonyl-CoA => (R)-Methylmalonyl-CoA. (R)-Methylmalonyl-CoA <=> (S)-Methylmalonyl-CoA (R02765, EC 5.1.99.1). Catalysed by methylmalonyl-CoA/ethylmalonyl-CoA epimerase: mce.
14. (R)-Methylmalonyl-CoA <=> Succinyl-CoA (R00833, EC 5.4.99.2). Catalysed by methylmalonyl-CoA mutase: scpA (JHW40_18230).

[Reaction sequence 2]
1. Acetyl-CoA + Oxaloacetate <=> Citrate. Citrate + CoA <=> Acetyl-CoA + H2O + Oxaloacetate (R00351, EC 2.3.3.1). Catalysed by citrate synthase: gltA (JHW40_17545).
2. Citrate <=> cis-Aconitate. Citrate <=> cis-Aconitate + H2O (R01325, EC 4.2.1.3). Catalysed by aconitate hydratase: acnA (JHW40_16735).
3. cis-Aconitate <=> Isocitrate. Isocitrate <=> cis-Aconitate + H2O (R01900, EC 4.2.1.3). Catalysed by aconitate hydratase: acnA.
4. Isocitrate => Glyoxylate. Isocitrate <=> Succinate + Glyoxylate (R00479, EC 4.1.3.1). Catalysed by isocitrate/methylisocitrate lyase: JHW40_21990.
5. Acetyl-CoA + Glyoxylate => (S)-Malate. (S)-Malate + CoA <=> Acetyl-CoA + H2O + Glyoxylate (R00472, EC 2.3.3.9). Catalysed by malate synthase: JHW40_20490, aceB (JHW40_21995). Alternatively: Reaction R00473 (JHW40_15150, JHW40_18530), as in step 10 of reaction sequence 1. Then: Reaction R10612 (JHW40_16600), as in step 11 of reaction sequence 1.
6. (S)-Malate <=> Oxaloacetate. (S)-Malate + NAD+ <=> Oxaloacetate + NADH + H+ (R00342, EC 1.1.1.37). Catalysed by malate dehydrogenase: mdh (JHW40_16610).

[Reaction sequence 3 (genes listed for only part of it)]
1. D-Ribulose 1,5-bisphosphate => 2-Phosphoglycolate + 3-Phospho-D-glycerate. D-Ribulose 1,5-bisphosphate + Oxygen <=> 3-Phospho-D-glycerate + 2-Phosphoglycolate (R03140, EC 4.1.1.39). Catalysed by ribulose-bisphosphate carboxylase large chain: JHW40_05230; ribulose-bisphosphate carboxylase small chain: JHW40_05225.
2. 2-Phosphoglycolate => Glycolate. 2-Phosphoglycolate + H2O <=> Glycolate + Orthophosphate (R01334, EC 3.1.3.18). Catalysed by phosphoglycolate phosphatase: JHW40_01520, JHW40_06775, gph (JHW40_13485).
3. Glycolate + Oxygen <=> Glyoxylate + Hydrogen peroxide (R00475, EC 1.1.3.15). Catalysed by glycolate dehydrogenase FAD-linked subunit: JHW40_20475; glycolate dehydrogenase FAD-binding subunit: glcE (JHW40_20470); glycolate dehydrogenase iron-sulfur subunit: glcF (JHW40_20465).
4. Hydrogen peroxide => Oxygen. Reaction R00009. No gene is listed for this step.
5. From the product of step 3: Glyoxylate + L-Glutamate => 2-Oxoglutarate + Glycine. Glycine + 2-Oxoglutarate <=> Glyoxylate + L-Glutamate (R00372, EC 2.6.1.44). Catalysed by alanine-glyoxylate transaminase / serine-glyoxylate transaminase / serine-pyruvate transaminase: JHW40_15345.
- Alternative to step 5: Glyoxylate => Glycine. L-Alanine + Glyoxylate <=> Pyruvate + Glycine (R00369, EC 2.6.1.44). Catalysed by alanine-glyoxylate transaminase / serine-glyoxylate transaminase / serine-pyruvate transaminase: JHW40_15345.
6. Glycine => L-Serine. 5,10-Methylenetetrahydrofolate + Glycine + H2O <=> Tetrahydrofolate + L-Serine (R00945, EC 2.1.2.1). Catalysed by glycine hydroxymethyltransferase: JHW40_00770, JHW40_16630.
7. L-Serine + Glyoxylate <=> Hydroxypyruvate + Glycine (R00588, EC 2.6.1.45). Catalysed by alanine-glyoxylate transaminase / serine-glyoxylate transaminase / serine-pyruvate transaminase: JHW40_15345.
8. Hydroxypyruvate => D-Glycerate. D-Glycerate + NAD+ <=> Hydroxypyruvate + NADH + H+ (R01388, EC 1.1.1.26, 1.1.1.81). Catalysed by glyoxylate reductase: JHW40_09675; glyoxylate/hydroxypyruvate reductase: JHW40_06685. Alternatively: D-Glycerate + NADP+ <=> Hydroxypyruvate + NADPH + H+ (R01392, EC 1.1.1.79, 1.1.1.81). Catalysed by glyoxylate/hydroxypyruvate reductase: JHW40_06685.
9. D-Glycerate => 3-Phospho-D-glycerate. Reaction R01514. No gene is listed for this step.
10. From the product of step 7: Glycine => Ammonia. Glycine + Tetrahydrofolate + NAD+ <=> 5,10-Methylenetetrahydrofolate + Ammonia + CO2 + NADH + H+ (R01221, EC 1.4.1.27). Catalysed by glycine cleavage system P protein (glycine dehydrogenase): gcvP (JHW40_05190); dihydrolipoyl dehydrogenase: lpdA (JHW40_01815), lpdA (JHW40_04090), lpdA (JHW40_06805); glycine cleavage system T protein (aminomethyltransferase): gcvT (JHW40_05200), JHW40_18580, JHW40_18645; glycine cleavage system H protein: gcvH (JHW40_05195).

[Further reactions]
- L-Aspartate + Glyoxylate => Glycine + Oxaloacetate. Glycine + Oxaloacetate <=> Glyoxylate + L-Aspartate (R00373, EC 2.6.1.35). Catalysed by glycine---oxaloacetate transaminase: JHW40_15345.
- Glycine + Glyoxylate => D-erythro-3-Hydroxyaspartate. D-erythro-3-Hydroxyaspartate <=> Glycine + Glyoxylate (R09718, EC 4.1.3.41). Catalysed by 3-hydroxy-D-aspartate aldolase: JHW40_15335.
- D-erythro-3-Hydroxyaspartate => Iminoaspartate. D-erythro-3-Hydroxyaspartate <=> Iminoaspartate + H2O (R13464, EC 4.2.1.184). Catalysed by (3S)-3-hydroxy-D-aspartate dehydratase: JHW40_15340.
- Iminoaspartate => L-Aspartate. L-Aspartate + NAD+ <=> Iminoaspartate + NADH + H+ (R07410, EC 1.4.1.29). Catalysed by iminosuccinate reductase: JHW40_15330.
- Formate <=> CO2. Formate + NAD+ <=> H+ + CO2 + NADH (R00519, EC 1.17.1.9). Catalysed by formate dehydrogenase major subunit: fdhF (JHW40_10655), fdnG (JHW40_19230), fdnG (JHW40_21040); formate dehydrogenase iron-sulfur subunit: JHW40_10650; formate dehydrogenase subunit delta: JHW40_10665; formate dehydrogenase subunit gamma: JHW40_21030.
- Oxalyl-CoA => Formyl-CoA. Oxalyl-CoA <=> Formyl-CoA + CO2 (R01908, EC 4.1.1.8). Catalysed by oxalyl-CoA decarboxylase: oxc (JHW40_20685).
- Formyl-CoA => Oxalyl-CoA + Formate. Formyl-CoA + Oxalate <=> Formate + Oxalyl-CoA (R07290, EC 2.8.3.16). Catalysed by formyl-CoA transferase: frc (JHW40_20690).
- (S)-Malate => L-Malyl-CoA. ATP + (S)-Malate + CoA <=> ADP + Orthophosphate + L-Malyl-CoA (R01256, EC 6.2.1.9). Catalysed by malate-CoA ligase subunit alpha: sucD (JHW40_18550); malate-CoA ligase subunit beta: JHW40_18545.
- Glycolaldehyde <=> Glycolate. Glycolaldehyde + NAD+ + H2O <=> Glycolate + NADH + H+ (R01333, EC 1.2.1.21). Catalysed by lactaldehyde dehydrogenase / glycolaldehyde dehydrogenase: aldA (JHW40_18375).
- Glycolate <=> Glyoxylate. Glycolate + NADP+ <=> Glyoxylate + NADPH + H+ (R00465, EC 1.1.1.79). Catalysed by glyoxylate/hydroxypyruvate reductase: JHW40_06685.
- Glycolate => Glyoxylate. Glycolate + Acceptor <=> Glyoxylate + Reduced acceptor (R00476, EC 1.1.99.14). Catalysed by glycolate dehydrogenase FAD-linked subunit: JHW40_20475; glycolate dehydrogenase FAD-binding subunit: glcE; glycolate dehydrogenase iron-sulfur subunit: glcF.
- Glycolate <=> Glyoxylate. Glycolate + NAD+ <=> Glyoxylate + NADH + H+ (R00717, EC 1.1.1.26). Catalysed by glyoxylate reductase: JHW40_09675.
- L-Glutamate => L-Glutamine. ATP + L-Glutamate + Ammonia <=> ADP + Orthophosphate + L-Glutamine (R00253, EC 6.3.1.2). Catalysed by glutamine synthetase: JHW40_00950, JHW40_11250, glnA (JHW40_15765), glnT (JHW40_18670), JHW40_19420.
- D-Glycerate <=> 2-Hydroxy-3-oxopropanoate. D-Glycerate + NAD+ <=> 2-Hydroxy-3-oxopropanoate + NADH + H+ (R01745, EC 1.1.1.60). Catalysed by 2-hydroxy-3-oxopropionate reductase: JHW40_23415.
- D-Glycerate <=> 2-Hydroxy-3-oxopropanoate. D-Glycerate + NADP+ <=> 2-Hydroxy-3-oxopropanoate + NADPH + H+ (R01747, EC 1.1.1.60). Catalysed by 2-hydroxy-3-oxopropionate reductase: JHW40_23415.
- D-Glycerate => 2-Phospho-D-glycerate. D-Glycerate + ATP <=> 2-Phospho-D-glycerate + ADP (R08572, EC 2.7.1.165). Catalysed by glycerate 2-kinase: JHW40_08400, JHW40_18525.
- Acetate => Acetyl-CoA. ATP + Acetate + CoA <=> AMP + Diphosphate + Acetyl-CoA (R00235, EC 6.2.1.1). Catalysed by acetyl-CoA synthetase: acs (JHW40_02005), acs (JHW40_07050), acs (JHW40_20520).
- 4-Hydroxy-2-oxoglutarate <=> Pyruvate + Glyoxylate (R00470, EC 4.1.3.42). Catalysed by 2-dehydro-3-deoxyphosphogluconate aldolase / (4S)-4-hydroxy-2-oxoglutarate aldolase: eda (JHW40_17375).
- N-Formylderivatives => Formate. N-Formyl-L-glutamate + H2O <=> Formate + L-Glutamate (R00525, EC 3.5.1.68). Catalysed by N-formylglutamate deformylase: hutG (JHW40_19650).
- N-Formylderivatives => Formate. 10-Formyltetrahydrofolate + H2O <=> Formate + Tetrahydrofolate (R00944, EC 3.5.1.10). Catalysed by formyltetrahydrofolate deformylase: purU (JHW40_00760), purU (JHW40_18705).

Name of this pathway: Glyoxylate and dicarboxylate metabolism - Paracoccus alcaliphilus
KEGG pathway palp00630
Class: Metabolism > Carbohydrate metabolism

[Modules complete in this genome]
- Glyoxylate cycle (M00012)
- Ethylmalonyl pathway (M00373)
- Propanoyl-CoA metabolism, propanoyl-CoA => succinyl-CoA (M00741)
- Glycine cleavage system (M00621)
